CDP-diacylglycerol biosynthesis in Sphingobacterium paludis

Class: Phospholipid metabolism. Proteins placed by automatic annotation (unreviewed entries).

Sub-pathway: CDP-diacylglycerol from sn-glycerol 3-phosphate
Step 3 of 3: phosphatidate cytidylyltransferase (EC 2.7.7.41). Genes: B0I21_103318 (A0A4V3E1V6)
  a 1,2-diacyl-sn-glycero-3-phosphate + CTP + H(+) = a CDP-1,2-diacyl-sn-glycerol + diphosphate [RHEA:16229]
